A KEGG organism pathway
Organism: Bacteroides ovatus (Prokaryotes > Bacteria > Bacteroidota > Bacteroides)
Derived from the reference map by orthology, which does not show that the pathway is active here.

Reaction sequence 1
(1) Malonyl-[acyl-carrier protein] => Malonyl-[acp] methyl ester. S-Adenosyl-L-methionine + Malonyl-[acyl-carrier protein] <=> S-Adenosyl-L-homocysteine + Malonyl-[acp] methyl ester (R09543, EC 2.1.1.197). Catalysed by malonyl-CoA O-methyltransferase: bioC (Bovatus_01489).
(2) Malonyl-[acp] methyl ester => 3-Ketoglutaryl-[acp] methyl ester. Malonyl-[acp] methyl ester + Malonyl-[acyl-carrier protein] <=> 3-Ketoglutaryl-[acp] methyl ester + CO2 + Acyl-carrier protein (R10115, EC 2.3.1.179, 2.3.1.41). Catalysed by 3-oxoacyl-[acyl-carrier-protein] synthase I: fabB (Bovatus_04081); 3-oxoacyl-[acyl-carrier-protein] synthase II: fabF_1 (Bovatus_03490).
(3) 3-Ketoglutaryl-[acp] methyl ester => 3-Hydroxyglutaryl-[acp] methyl ester. 3-Ketoglutaryl-[acp] methyl ester + NADPH + H+ <=> 3-Hydroxyglutaryl-[acp] methyl ester + NADP+ (R10116, EC 1.1.1.100). Catalysed by 3-oxoacyl-[acyl-carrier protein] reductase: fabG_2 (Bovatus_01385), fabG_3 (Bovatus_03904), fabG_4 (Bovatus_04082).
(4) 3-Hydroxyglutaryl-[acp] methyl ester => Enoylglutaryl-[acp] methyl ester. 3-Hydroxyglutaryl-[acp] methyl ester <=> Enoylglutaryl-[acp] methyl ester + H2O (R10117, EC 4.2.1.59). Catalysed by 3-hydroxyacyl-[acyl-carrier-protein] dehydratase: Bovatus_04068.
(5) Enoylglutaryl-[acp] methyl ester => Glutaryl-[acp] methyl ester. Enoylglutaryl-[acp] methyl ester + NADPH + H+ <=> Glutaryl-[acp] methyl ester + NADP+ (R10118, EC 1.3.1.10). Catalysed by enoyl-[acyl-carrier protein] reductase I: fabI (Bovatus_04476).
(6) Glutaryl-[acp] methyl ester => 3-Ketopimeloyl-[acp] methyl ester. Glutaryl-[acp] methyl ester + Malonyl-[acyl-carrier protein] <=> 3-Ketopimeloyl-[acp] methyl ester + CO2 + Acyl-carrier protein (R10119, EC 2.3.1.179, 2.3.1.41). Catalysed by 3-oxoacyl-[acyl-carrier-protein] synthase I: fabB; 3-oxoacyl-[acyl-carrier-protein] synthase II: fabF_1.
(7) 3-Ketopimeloyl-[acp] methyl ester => 3-Hydroxypimeloyl-[acp] methyl ester. 3-Ketopimeloyl-[acp] methyl ester + NADPH + H+ <=> 3-Hydroxypimeloyl-[acp] methyl ester + NADP+ (R10120, EC 1.1.1.100). Catalysed by 3-oxoacyl-[acyl-carrier protein] reductase: fabG_2, fabG_3, fabG_4.
(8) 3-Hydroxypimeloyl-[acp] methyl ester => Enoylpimeloyl-[acp] methyl ester. 3-Hydroxypimeloyl-[acp] methyl ester <=> Enoylpimeloyl-[acp] methyl ester + H2O (R10121, EC 4.2.1.59). Catalysed by 3-hydroxyacyl-[acyl-carrier-protein] dehydratase: Bovatus_04068.
(9) Enoylpimeloyl-[acp] methyl ester => Pimeloyl-[acyl-carrier protein] methyl ester. Enoylpimeloyl-[acp] methyl ester + NADPH + H+ <=> Pimeloyl-[acyl-carrier protein] methyl ester + NADP+ (R10122, EC 1.3.1.10). Catalysed by enoyl-[acyl-carrier protein] reductase I: fabI.
(10) Pimeloyl-[acyl-carrier protein] methyl ester => Pimeloyl-[acyl-carrier protein]. Pimeloyl-[acyl-carrier protein] methyl ester + H2O <=> Pimeloyl-[acyl-carrier protein] + Methanol (R09725, EC 3.1.1.85). Catalysed by pimeloyl-[acyl-carrier protein] methyl ester esterase: Bovatus_01488.

Reaction sequence 2
(1) Pimeloyl-[acyl-carrier protein] => 8-Amino-7-oxononanoate. Pimeloyl-[acyl-carrier protein] + L-Alanine <=> 8-Amino-7-oxononanoate + Acyl-carrier protein + CO2 (R10124, EC 2.3.1.47). Catalysed by 8-amino-7-oxononanoate synthase: bioF_1 (Bovatus_00777), bioF_2 (Bovatus_01487).
(2) New starting compound: Pimeloyl-CoA => 8-Amino-7-oxononanoate. Pimeloyl-CoA + L-Alanine <=> 8-Amino-7-oxononanoate + CoA + CO2 (R03210, EC 2.3.1.47). Catalysed by 8-amino-7-oxononanoate synthase: bioF_1, bioF_2.
(3) 8-Amino-7-oxononanoate => 7,8-Diaminononanoate. S-Adenosyl-L-methionine + 8-Amino-7-oxononanoate <=> S-Adenosyl-4-methylthio-2-oxobutanoate + 7,8-Diaminononanoate (R03231, EC 2.6.1.62). Catalysed by adenosylmethionine---8-amino-7-oxononanoate aminotransferase: bioA (Bovatus_01486).
(4) 7,8-Diaminononanoate => Dethiobiotin. ATP + 7,8-Diaminononanoate + CO2 <=> ADP + Orthophosphate + Dethiobiotin (R03182, EC 6.3.3.3). Catalysed by dethiobiotin synthetase: bioD1 (Bovatus_01490).
(5) Dethiobiotin => Biotin. Dethiobiotin + Sulfur donor + 2 S-Adenosyl-L-methionine + 2 e- + 2 H+ <=> Biotin + 2 L-Methionine + 2 5'-Deoxyadenosine (R01078, EC 2.8.1.6). Catalysed by biotin synthase: bioB (Bovatus_01895).

Further reactions
8-Amino-7-(carboxyamino)nonanoate => Dethiobiotin. 8-Amino-7-(carboxyamino)nonanoate + ATP <=> Dethiobiotin + ADP + Orthophosphate (R12934, EC 6.3.3.3). Catalysed by dethiobiotin synthetase: bioD1.
Biotin => Biotinyl-5'-AMP. ATP + Biotin <=> Diphosphate + Biotinyl-5'-AMP (R01074, EC 6.3.4.15). Catalysed by BirA family transcriptional regulator, biotin operon repressor / biotin---[acetyl-CoA-carboxylase] ligase: birA (Bovatus_02302).
Biotinyl-5'-AMP => Holo-[carboxylase]. Biotinyl-5'-AMP + Apo-[carboxylase] <=> AMP + Holo-[carboxylase] (R05145, EC 6.3.4.15). Catalysed by BirA family transcriptional regulator, biotin operon repressor / biotin---[acetyl-CoA-carboxylase] ligase: birA.

This pathway is Biotin metabolism - Bacteroides ovatus.
KEGG pathway boa00780
Class: Metabolism > Metabolism of cofactors and vitamins

Biotin (vitamin H or vitamin B7) is the essential cofactor of biotin-dependent carboxylases, such as pyruvate carboxylase and acetyl-CoA carboxylase. Mammals cannot synthesize biotin, while in bacteria, fungi, and plants it is synthesized from pimelate thioester through different pathways. In E. coli and many organisms, pimelate thioester is derived from malonyl-ACP. The pathway starts with the methylation to malonyl-ACP methyl ester, followed by the fatty acid chain elongation cycle to form pimeloyl-ACP methyl ester, which is then demethylated to form pimeloyl-ACP. Pimeloyl-ACP is converted to biotin through the final four steps in the biotin bicyclic ring assembly, which are conserved among biotin-producing organisms. In B. subtilis, biotin is derived from pimeloyl-ACP formed by oxidative cleavage of long-chain acyl-ACPs. Some bacteria synthesize biotin from pimeloyl-CoA derived from pimelate. Biotin is covalently attached to biotin-dependent carboxylase by biotin protein ligase, also known as holocarboxylase synthase in mammals, to form an active holocarboxylase. After degradation of the biotinylated carboxylase into biocytin, it is further degraded by biotinidase to release free biotin, which is recycled in holocarboxylase synthesis. Biotin is catabolized by beta-oxidation of the valeric acid side chain or oxidation of sulfur in the heterocyclic ring.

Modules complete in this genome
Biotin biosynthesis, pimeloyl-ACP/CoA => biotin (M00123)
Pimeloyl-ACP biosynthesis, BioC-BioH pathway, malonyl-ACP => pimeloyl-ACP (M00572)
